Galactarate degradation in Salmonella enterica subsp. enterica serovar Typhimurium str. 14028S

Class: Carbohydrate acid metabolism. Proteins placed by automatic annotation (unreviewed entries).

Sub-pathway: D-glycerate from galactarate
Step 1 of 3: galactarate dehydratase (EC 4.2.1.42). Genes: garD (STM14_3935, A0A0F6B739)
  galactarate = 5-dehydro-4-deoxy-D-glucarate + H2O [RHEA:16005]
Step 2 of 3: 2-dehydro-3-deoxyglucarate aldolase (EC 4.1.2.20). Genes: garL (STM14_3931, A0A0F6B735)
  5-dehydro-4-deoxy-D-glucarate = 2-hydroxy-3-oxopropanoate + pyruvate [RHEA:27726]
  2-dehydro-3-deoxy-D-glucarate = 2-hydroxy-3-oxopropanoate + pyruvate [RHEA:10268]
  D-glyceraldehyde + pyruvate = 2-dehydro-3-deoxy-L-galactonate [RHEA:80055]
Step 3 of 3: 2-hydroxy-3-oxopropionate reductase (EC 1.1.1.60). Genes: garR (STM14_3930, A0A0F6B734)
  (R)-glycerate + NAD(+) = 2-hydroxy-3-oxopropanoate + NADH + H(+) [RHEA:18845]
  (R)-glycerate + NADP(+) = 2-hydroxy-3-oxopropanoate + NADPH + H(+) [RHEA:18841]
